Organism: Edaphosphingomonas fennica. Proteins placed by automatic annotation (unreviewed entries).

Sub-pathway: L-tryptophan from chorismate
Step 1 of 5: anthranilate synthase (EC 4.1.3.27). Genes: trpE (CV103_04275, A0A2T4I6H1)
  chorismate + L-glutamine = anthranilate + pyruvate + L-glutamate + H(+) [RHEA:21732]
Step 2 of 5: anthranilate phosphoribosyltransferase (EC 2.4.2.18). Genes: trpD (CV103_04260, A0A2T4I6E7)
  N-(5-phospho-beta-D-ribosyl)anthranilate + diphosphate = 5-phospho-alpha-D-ribose 1-diphosphate + anthranilate [RHEA:11768]
Step 3 of 5: phosphoribosylanthranilate isomerase (EC 5.3.1.24). Genes: trpF (CV103_13140, A0A2T4HU32)
  N-(5-phospho-beta-D-ribosyl)anthranilate = 1-(2-carboxyphenylamino)-1-deoxy-D-ribulose 5-phosphate [RHEA:21540]
Step 4 of 5: indole-3-glycerol-phosphate synthase (EC 4.1.1.48). Genes: trpC (CV103_04255, A0A2T4I6M6)
  1-(2-carboxyphenylamino)-1-deoxy-D-ribulose 5-phosphate + H(+) = (1S,2R)-1-C-(indol-3-yl)glycerol 3-phosphate + CO2 + H2O [RHEA:23476]
Step 5 of 5: tryptophan synthase (EC 4.2.1.20). Genes: trpA (CV103_13130, A0A2T4HU17), trpB (CV103_13135, A0A2T4HU24)
  (1S,2R)-1-C-(indol-3-yl)glycerol 3-phosphate + L-serine = D-glyceraldehyde 3-phosphate + L-tryptophan + H2O [RHEA:10532]

Pathway: L-tryptophan biosynthesis (amino-acid biosynthesis) in Edaphosphingomonas fennica.
